# Chromatin organisation > nucleosome remodeling > ALC1 chromatin remodeling complex > ATPase component ALC1

Organism: Acer truncatum
Source: MapMan bin assignment (PLAZA 5.0)

Genes assigned to this bin (1):
- Atru.chr5.195

Identifier: 12.4.5.1
Parent bin: Chromatin organisation > nucleosome remodeling > ALC1 chromatin remodeling complex
